# Cell cycle organisation > DNA replication > preinitiation > origin recognition complex > component ORC6

Organism: Utricularia gibba
Source: MapMan bin assignment (PLAZA 5.0)

Genes assigned to this bin (1):
- unitig_22.g6910

Identifier: 13.2.1.1.6
Parent bin: Cell cycle organisation > DNA replication > preinitiation > origin recognition complex
